Organism: Oropetium thomaeum
Source: MapMan bin assignment (PLAZA 5.0)

Global genome (4):
Ot_Chr1_g21035, Ot_Chr3_g07085, Ot_Chr5_g04057, Ot_Chr9_g02283

Transcription-coupled (6):
Ot_Chr3_g12659, Ot_Chr3_g12854, Ot_Chr1_g09225, Ot_Chr10_gn30218, Ot_Chr7_g09517, Ot_Chr3_g06840

Multi-functional TFIIh complex (13):
Ot_Chr1_g14271, Ot_Chr6_g12071, Ot_Chr4_g07493, Ot_Chr3_g11531, Ot_Chr2_gn32498, Ot_Chr5_g15511, Ot_Chr5_g05187, Ot_Chr2_g17390, Ot_Chr1_gn31401, Ot_Chr1_g26597, Ot_Chr5_gn35887, Ot_Chr6_g02104, Ot_Chr9_g23382

XPF-ERCC1 endonuclease complex (1):
Ot_Chr1_g21638

Endonuclease (1):
Ot_Chr4_g00439

MapMan bin: DNA damage response > nucleotide excision repair (NER)
Identifier: 14.6
Parent bin: DNA damage response
Child terms with annotated genes: DNA damage response > nucleotide excision repair (NER) > global genome nucleotide excision repair (GG-NER) (4); DNA damage response > nucleotide excision repair (NER) > transcription-coupled nucleotide excision repair (TC-NER) (6); DNA damage response > nucleotide excision repair (NER) > multi-functional TFIIh complex (13); DNA damage response > nucleotide excision repair (NER) > XPF-ERCC1 DNA repair endonuclease complex (1); DNA damage response > nucleotide excision repair (NER) > DNA repair endonuclease (XPG) (1)
